One subsystem of AGORA2 Neisseria mucosa C102, a genome-scale metabolic model of Neisseria mucosa C102, version 2.01: 19 reactions and 21 genes.
Reactions are grouped by the subsystem they have in other AGORA2 strains.

1. aconitase (half-reaction A, Citrate hydro-lyase), EC 4.2.1.3
   Citrate <-> cis-Aconitate + H2O  (cytoplasm)
   Genes: HMPREF0604_RS00670 or (unknown gene and HMPREF0604_RS00670)

2. aconitase (half-reaction B, Isocitrate hydro-lyase), EC 4.2.1.3
   cis-Aconitate + H2O <-> Isocitrate  (cytoplasm)
   Genes: HMPREF0604_RS00670 or (HMPREF0604_RS00670 and unknown gene)

3. Isocitrate Dehydrogenase (NADP), EC 1.1.1.42
   Isocitrate + NADP+ -> 2-Oxoglutarate + CO2 + NADPH  (cytoplasm)
   Genes: 435832.3.1048_10.peg or 435832.3.1048_10.peg

4. 2-oxoglutarate dehydrogenase, EC 1.2.4.2
   2-Oxoglutarate + H+ + Thiamine diphosphate -> 3-Carboxy-1-hydroxypropyl-ThPP + CO2  (cytoplasm)
   Genes: 435832.3.46_11.peg or 435832.3.47_12.peg or 435832.3.49_13.peg

5. 3-Carboxy-1-hydroxypropyl-ThPP:lipoamide, EC 1.2.4.2
   3-Carboxy-1-hydroxypropyl-ThPP + lipoamide <-> S-Succinyldihydrolipoamide + Thiamine diphosphate  (cytoplasm)
   Genes: 435832.3.46_11.peg or 435832.3.47_12.peg or 435832.3.49_13.peg

6. Oxaloacetate synthase, reversible, EC 2.3.3.1, 2.3.3.3, 4.1.3.7
   Citrate + CoA + H+ <-> Acetyl-CoA + H2O + Oxaloacetate  (cytoplasm)
   Genes: 435832.3.45.peg

7. Malate Dehydrogenase, EC 1.1.1.299, 1.1.1.37
   L-malate + NAD+ <-> H+ + NADH + Oxaloacetate  (cytoplasm)
   Genes: 435832.3.604_38.peg

8. ITP oxaloacetate carboxy lyase adding ITP phosphoenolpyruvate forming, irreversible
   ITP(3-) + Oxaloacetate -> CO2 + IDP(3-) + Phosphoenolpyruvate  (cytoplasm)
   Genes: HMPREF0604_RS07880

9. succinate dehyrdogenase, EC 1.3.99.1
   FADH2 + Ubiquinone-8 <-> FAD + Ubiquinol-8  (cytoplasm)
   Genes: ((HMPREF0604_RS00210 or WP_003745594.1) and HMPREF0604_RS00215) or HMPREF0604_RS00200 or HMPREF0604_RS00205

10. fumarate reductase, EC 1.3.99.1
   Fumarate + Ubiquinol-8 -> Ubiquinone-8 + Succinate  (cytoplasm)

11. succinate dehydrogenase
   FAD + Succinate -> FADH2 + Fumarate  (cytoplasm)
   Genes: HMPREF0604_RS00200 or HMPREF0604_RS00205 or (HMPREF0604_RS00215 and (WP_003745594.1 or HMPREF0604_RS00210) and unknown gene)

12. Fumarase, EC 4.2.1.2
   Fumarate + H2O <-> L-malate  (cytoplasm)
   Genes: 435832.3.142_36.peg or 435832.3.417_34.peg

13. (S)-Malate:FAD oxidoreductase, irreversible
   FAD + L-malate -> FADH2 + Oxaloacetate  (cytoplasm)
   Genes: HMPREF0604_RS10095

14. Malate dehydrogenase (ubiquinone 8 as acceptor), EC 1.1.5.4
   L-malate + Ubiquinone-8 -> Oxaloacetate + Ubiquinol-8  (cytoplasm)
   Genes: 435832.3.2123_40.peg

15. Malate dehydrogenase (menaquinone 8 as acceptor), EC 1.1.5.4
   L-malate + Menaquinone 8 -> Menaquinol 8 + Oxaloacetate  (cytoplasm)
   Genes: 435832.3.2123_40.peg

16. succinate dehydrogenase (irreversible), EC 1.3.5.2
   Ubiquinone-8 + Succinate -> Fumarate + Ubiquinol-8  (cytoplasm)
   Genes: 435832.3.40_29.peg or 435832.3.41_33.peg

17. succinate dehydrogenase (irreversible) (menaquinone8)
   Menaquinone 8 + Succinate -> Fumarate + Menaquinol 8  (cytoplasm)
   Genes: 435832.3.40_29.peg or 435832.3.41_33.peg

18. succinyl-CoA synthetase (ADP-forming), EC 6.2.1.5
   ATP + CoA + Succinate <-> ADP + phosphate + Succinyl-CoA  (cytoplasm)
   Genes: 435832.3.51_21.peg or 435832.3.52_20.peg

19. succinyl-CoA:enzyme N6-(dihydrolipoyl)lysine S-succinyltransferase, irreversible
   dihydrolipoamide + Succinyl-CoA -> S-Succinyldihydrolipoamide + CoA  (cytoplasm)
   Genes: 435832.3.46_11.peg or 435832.3.47_12.peg or 435832.3.49_13.peg

Subsystem: Citric acid cycle